One subsystem of AGORA2 Lachnospiraceae nov ERR1022436, a genome-scale metabolic model of Lachnospiraceae nov ERR1022436, version 2.01: 5 reactions and 12 genes.
Reactions are grouped by the subsystem they have in other AGORA2 strains.

1. glutamate racemase, EC 5.1.1.3
   D-Glutamate <=> L-glutamate  (cytoplasm)
   Genes: ERR1022436.contigs.RAST.CDS.799

2. Glutamine Synthetase, EC 6.3.1.2
   ATP + L-glutamate + Ammonium => ADP + L-glutamine + H+ + phosphate  (cytoplasm)
   Genes: ERR1022436.contigs.RAST.CDS.2750 or ERR1022436.contigs.RAST.CDS.2199 or ERR1022436.contigs.RAST.CDS.2764

3. glutaminase, EC 1.4.1.13, 1.4.7.1, 3.5.1.2, 3.5.1.38, 4.3.3.6, 6.3.4.2, 6.3.5.2, 6.3.5.4, 6.3.5.5
   L-glutamine + H2O => L-glutamate + Ammonium  (cytoplasm)
   Genes: ERR1022436.contigs.RAST.CDS.3109

4. glutamate dehydrogenase (NADP), EC 1.4.1.4
   L-glutamate + H2O + NADP+ <=> 2-Oxoglutarate + H+ + NADPH + Ammonium  (cytoplasm)
   Genes: ERR1022436.contigs.RAST.CDS.635

5. L-Glutamate:NADP+ oxidoreductase (transaminating), EC 1.4.1.13
   2 L-glutamate + NADP+ <=> 2-Oxoglutarate + L-glutamine + H+ + NADPH  (cytoplasm)
   Genes: ERR1022436.contigs.RAST.CDS.2762 and (ERR1022436.contigs.RAST.CDS.2281 or ERR1022436.contigs.RAST.CDS.3556 or ERR1022436.contigs.RAST.CDS.2280 or ERR1022436.contigs.RAST.CDS.3631 or ERR1022436.contigs.RAST.CDS.2761)

Genes: ERR1022436.contigs.RAST.CDS.2750, ERR1022436.contigs.RAST.CDS.2199, ERR1022436.contigs.RAST.CDS.2764, ERR1022436.contigs.RAST.CDS.635, ERR1022436.contigs.RAST.CDS.3109, ERR1022436.contigs.RAST.CDS.2762, ERR1022436.contigs.RAST.CDS.2281, ERR1022436.contigs.RAST.CDS.3556, ERR1022436.contigs.RAST.CDS.2280, ERR1022436.contigs.RAST.CDS.3631, ERR1022436.contigs.RAST.CDS.2761, ERR1022436.contigs.RAST.CDS.799

Subsystem: Glutamate metabolism